176090.4 (emmamglass/ProbioticsAndWomensHealth): Pyruvate metabolism
Organism: Streptococcus sinensis
10 reactions and 19 genes.
The model file names no subsystems; reactions are grouped by the subsystem or pathway that their identifiers have in BiGG, VMH, KEGG or MetaCyc, so a group may be only a fragment of its pathway.
The model names genes by KEGG entries, such as nmo:Nmlp_2235. These are probably homologs, not this organism's own genes.

reaction | equation | compartment | EC | gene rule | PMID
rxn33079_c: Glyoxalase Ii | (R)-S-Lactoylglutathione + H2O ⇌ GSH + D-Lactate + H+ | cytosol | 3.1.2.6 | nmo:Nmlp_2235 or phx:KGNDJEFE_00345 or erm:EYR00_07515 or dva:DAD186_09530 or ccb:Clocel_2069 or soi:I872_02805 | -
rxn38132_c: (R)-S-Lactoylglutathione methylglyoxal-lyase (isomerizing) | (R)-S-Lactoylglutathione ⇌ 2-Oxopropanal + GSH | cytosol | 4.4.1.5 | bme:BMEI0164 or soi:I872_01365 or ppi:YSA_06744 or soi:I872_04155 or ael:NCTC12917_03913 | -
rxn20655_c: Ppdk | ATP + Phosphate + Pyruvate → PPi + AMP + Phosphoenolpyruvate + 2 H+ | cytosol | 2.7.9.1 | ssa:SSA_1053 | -
rxn01667_c: NTP:pyruvate O2-phosphotransferase | NTP + Pyruvate ⇌ NDP + Phosphoenolpyruvate + H+ | cytosol | 2.7.1.40 | stv:V470_05355 | -
rxn32421_c: Phosphoenolpyruvate Carboxylase | H2O + CO2 + Phosphoenolpyruvate ⇌ Phosphate + Oxaloacetate + H+ | cytosol | 4.1.1.31 | soi:I872_06910 | -
rxn00935_c: (S)-Malate:(acceptor) oxidoreductase | FAD + L-Malate ⇌ Oxaloacetate + FADH2 | cytosol | 1.1.5.4 | - | -
rxn33266_c: ATP:pyruvate, water phosphotransferase | H2O + ATP + Pyruvate → Phosphate + AMP + Phosphoenolpyruvate + 3 H+ | cytosol | 2.7.9.2 | cac:CA_C0797 or cac:CA_C0801 | -
rxn00152_c: Pyruvate:oxygen 2-oxidoreductase (phosphorylating) | O2 + Phosphate + Pyruvate + H+ → Acetylphosphate + H2O2 + CO2 | cytosol | 1.2.3.3 | spn:SP_0730 | -
rxn34196_c: Acylphosphatase | H2O + Acetylphosphate → Phosphate + Acetate + H+ | cytosol | 3.6.1.7 | soi:I872_07820 | -
rxn34258_c: Pyruvate Formate Lyase | CoA + Pyruvate ⇌ Acetyl-CoA + Formate | cytosol | 2.3.1.54 | sor:SOR_1669 | -